Organism: Aspergillus sydowii CBS 593.65. Proteins placed by automatic annotation (unreviewed entries).

Sub-pathway: N-acetyl-alpha-D-glucosamine 1-phosphate from alpha-D-glucosamine 6-phosphate (route I)
Step 1 of 2: glucosamine-phosphate N-acetyltransferase (EC 2.3.1.4). Genes: ASPSYDRAFT_33990 (A0A1L9T960)
  D-glucosamine 6-phosphate + acetyl-CoA = N-acetyl-D-glucosamine 6-phosphate + CoA + H(+) [RHEA:10292]
Step 2 of 2: phosphoacetylglucosamine mutase (EC 5.4.2.3). Genes: ASPSYDRAFT_154644 (A0A1L9TEE2)
  N-acetyl-alpha-D-glucosamine 1-phosphate = N-acetyl-D-glucosamine 6-phosphate [RHEA:23804]

Sub-pathway: alpha-D-glucosamine 6-phosphate from D-fructose 6-phosphate
Step 1 of 1: glutamine--fructose-6-phosphate transaminase (isomerizing) (EC 2.6.1.16). Genes: ASPSYDRAFT_30161 (A0A1L9TIQ3)
  D-fructose 6-phosphate + L-glutamine = D-glucosamine 6-phosphate + L-glutamate [RHEA:13237]

Not placed at a step:
Other members. Genes: ASPSYDRAFT_31816 (A0A1L9TIE2), ASPSYDRAFT_661600 (A0A1L9TTH4)

Pathway: UDP-N-acetyl-alpha-D-glucosamine biosynthesis (nucleotide-sugar biosynthesis) in Aspergillus sydowii CBS 593.65.
